Lyases: carbon-oxygen lyases (EC 4.2) in the metabolic network rhea_PYRFU of Pyrococcus furiosus (strain ATCC 43587 / DSM 3638 / JCM 8422 / Vc1)

- imidazoleglycerol-phosphate dehydratase: D-erythro-1-(imidazol-4-yl)glycerol 3-phosphate <=> 3-(imidazol-4-yl)-2-oxopropyl phosphate + H2O [generic compartment 1]. Genes: hisB. EC 4.2.1.19
- 3-isopropylmalate dehydratase: (2S)-2-isopropylmalate <=> (2R,3S)-3-isopropylmalate [generic compartment 1]. Genes: leuC or PF_RS08480 or leuD or PF_RS08485. EC 4.2.1.33
- 3-dehydroquinate synthase: 7-phospho-2-dehydro-3-deoxy-D-arabino-heptonate <=> 3-dehydroquinate + phosphate [generic compartment 1]. Genes: aroB. EC 4.2.3.4
- 3-dehydroquinate dehydratase: 3-dehydroshikimate + H2O <=> 3-dehydroquinate [generic compartment 1]. Genes: PF_RS08545. EC 4.2.1.10
- phosphomevalonate dehydratase: (2E)-3-methyl-5-phosphooxypent-2-enoate + H2O <=> (R)-5-phosphomevalonate [generic compartment 1]. Genes: PF_RS02010. EC 4.2.1.182
- DNA-(apurinic or apyrimidinic site) lyase: a 5'-end 5'-phospho-2'-deoxyribonucleoside-DNA + a 3'-end 2'-deoxyribonucleotide-(2,3-dehydro-2,3-deoxyribose 5'-phosphate)-DNA <=> 2'-deoxyribonucleotide-(2'-deoxyribose 5'-phosphate)-2'-deoxyribonucleotide-DNA [generic compartment 1]. Genes: PF_RS04560. EC 4.2.99.18
- tryptophan synthase: L-tryptophan + D-glyceraldehyde 3-phosphate + H2O <=> (1S,2R)-1-C-(indol-3-yl)glycerol 3-phosphate + L-serine [generic compartment 1]. Genes: trpA or trpB or PF_RS08020. EC 4.2.1.20
- dihydroxy-acid dehydratase: (2R,3R)-2,3-dihydroxy-3-methylpentanoate <=> (S)-3-methyl-2-oxopentanoate + H2O [generic compartment 1]. Genes: ilvD. EC 4.2.1.9
- dihydroxy-acid dehydratase: 3-methyl-2-oxobutanoate + H2O <=> (2R)-2,3-dihydroxy-3-methylbutanoate [generic compartment 1]. Genes: ilvD. EC 4.2.1.9
- phosphopyruvate hydratase: (2R)-2-phosphoglycerate <=> phosphoenolpyruvate + H2O [generic compartment 1]. Genes: eno. EC 4.2.1.11
